A KEGG organism pathway
Organism: Saxibacter everestensis (Prokaryotes > Bacteria > Actinomycetota > Saxibacter)
Genes are placed on KEGG's reference pathway by orthology. The organism may not use every step.

[Genes]
  nth (LWF01_13310): (GenBank) endonuclease III [K10773; EC 3.2.2.-, 4.2.99.18]
  LWF01_02125: uracil-DNA glycosylase [K03648; EC 3.2.2.27]
  LWF01_12850: A/G-specific adenine glycosylase [K03575; EC 3.2.2.31]
  LWF01_07230: DNA-3-methyladenine glycosylase [K03652; EC 3.2.2.21]
  mutM (LWF01_04620): (GenBank) bifunctional DNA-formamidopyrimidine glycosylase/DNA-(apurinic or apyrimidinic site) lyase [K10563; EC 3.2.2.23, 4.2.99.18]
  LWF01_14185: DNA-formamidopyrimidine glycosylase family protein [K10563; EC 3.2.2.23, 4.2.99.18]
  LWF01_09275: Fpg/Nei family DNA glycosylase [K05522; EC 3.2.2.-, 4.2.99.18]
  LWF01_13575: DNA-formamidopyrimidine glycosylase family protein [K05522; EC 3.2.2.-, 4.2.99.18]
  LWF01_03710: Ada metal-binding domain-containing protein [K13529; EC 3.2.2.21]
  LWF01_18800: DNA-3-methyladenine glycosylase I [K01246; EC 3.2.2.20]
  LWF01_10545: mismatch-specific DNA-glycosylase [K03649; EC 3.2.2.28]
  LWF01_00185: exodeoxyribonuclease III [K01142; EC 3.1.11.2]
  LWF01_12140: exodeoxyribonuclease III [K01142; EC 3.1.11.2]
  polA (LWF01_08455): (GenBank) DNA polymerase I [K02335; EC 2.7.7.7]
  ligA (LWF01_04185): (GenBank) NAD-dependent DNA ligase LigA [K01972; EC 6.5.1.2]

This pathway is Base excision repair - Saxibacter everestensis.
KEGG pathway sevr03410
Class: Genetic Information Processing > Replication and repair
